Polyketide sugar unit biosynthesis - Rhizosphaericola mali
KEGG pathway arac00523
Organism: Rhizosphaericola mali (Prokaryotes > Bacteria > Bacteroidota > Rhizosphaericola)
Derived from the reference map by orthology, which does not show that the pathway is active here.
Class: Metabolism > Metabolism of terpenoids and polyketides

dTDP-L-Rha biosynthesis, Glc-1P => dTDP-L-Rha (module M00793, complete in this genome):
1. D-Glucose 1-phosphate => dTDP-glucose. dTTP + D-Glucose 1-phosphate <=> Diphosphate + dTDP-glucose (R02328, EC 2.7.7.24). Catalysed by glucose-1-phosphate thymidylyltransferase: E0W69_019975, rfbA (E0W69_011715), rfbA (E0W69_011730).
2. dTDP-glucose => dTDP-4-oxo-6-deoxy-D-glucose. dTDP-glucose <=> dTDP-4-oxo-6-deoxy-D-glucose + H2O (R06513, EC 4.2.1.46). Catalysed by dTDP-glucose 4,6-dehydratase: E0W69_004650, rfbB (E0W69_011705), rfbB (E0W69_011740).
3. dTDP-4-oxo-6-deoxy-D-glucose <=> dTDP-4-dehydro-beta-L-rhamnose (R06514, EC 5.1.3.13). Catalysed by dTDP-4-dehydrorhamnose 3,5-epimerase: rfbC (E0W69_011710), rfbC (E0W69_011735).
4. dTDP-4-dehydro-beta-L-rhamnose => dTDP-L-rhamnose. dTDP-L-rhamnose + NADP+ <=> dTDP-4-dehydro-beta-L-rhamnose + NADPH + H+ (R02777, EC 1.1.1.133). Catalysed by dTDP-4-dehydrorhamnose reductase: rfbD (E0W69_010200).

Compounds on the reference map, across all species:
D-Glucose 1-phosphate; dTDP-4-dehydro-beta-L-rhamnose; dTDP-glucose; dTDP-6-deoxy-beta-L-talose; dTDP-L-rhamnose; dTDP-4-amino-4,6-dideoxy-D-glucose; dTDP-D-glucuronate; dTDP-3,4-dioxo-2,6-dideoxy-D-glucose; dTDP-D-fucose; dTDP-4-dimethylamino-4,6-dideoxy-5-C-methyl-D-allose; dTDP-4-oxo-5-C-methyl-L-rhamnose; dTDP-4-amino-4,6-dideoxy-5-C-methyl-D-allose; dTDP-4-oxo-6-deoxy-D-glucose; dTDP-3-oxo-6-deoxy-D-glucose; dTDP-3-oxo-4,6-dideoxy-D-glucose; dTDP-3-amino-3,4,6-trideoxy-D-glucose; dTDP-D-desosamine; dTDP-6-deoxy-D-allose; dTDP-3-methyl-4-oxo-2,6-dideoxy-L-allose; dTDP-L-mycarose; Maltol; dTDP-L-megosamine; dTDP-L-olivose; dTDP-L-oleandrose; dTDP-4-oxo-2,6-dideoxy-D-glucose; dTDP-3-amino-3,6-dideoxy-D-glucose; dTDP-4-oxo-6-deoxy-D-allose; dTDP-4-oxo-2,6-dideoxy-L-mannose; dTDP-4-oxo-2,6-dideoxy-D-allose; dTDP-D-mycaminose; dTDP-3-amino-2,3,6-trideoxy-4-keto-D-glucose; dTDP-5-dimethyl-L-lyxose; dTDP-3-oxo-2,6-dideoxy-D-glucose; dTDP-2,6-dideoxy-D-kanosamine; dTDP-D-angolosamine; dTDP-4-oxo-2,3,6-trideoxy-D-glucose; dTDP-4-amino-2,3,4,6-tetradeoxy-D-glucose; dTDP-D-forosamine; dTDP-3-methyl-4-oxo-2,6-dideoxy-D-glucose; dTDP-3-amino-3,6-dideoxy-alpha-D-galactopyranose; dTDP-3-dimethylamino-3,6-dideoxy-alpha-D-galactopyranose; dTDP-3-dehydro-6-deoxy-alpha-D-galactopyranose; dTDP-3-acetamido-3,6-dideoxy-alpha-D-galactopyranose; dTDP-alpha-D-fucofuranose; dTDP-3-O-methyl-4-oxo-2,6-dideoxy-L-mannose; dTDP-3-N,N-dimethylamino-2,3,6-trideoxy-4-keto-D-glucose; dTDP-3-N,N-dimethylamino-4-oxo-2,3,6-trideoxy-L-allose; dTDP-4-hydroxyamino-4,6-dideoxy-alpha-D-glucose; dTDP-4-deoxy-4-thio-alpha-D-digitoxose; dTDP-3-O-methyl-beta-L-rhamnose; dTDP-4-oxo-alpha-D-xylose; dTDP-4-oxo-2-deoxy-alpha-D-pentos-2-ene; dTDP-4-oxo-2-deoxy-beta-L-xylose; dTDP-4-amino-2,4-dideoxy-beta-L-xylose; dTDP-4-methylamino-2,4-dideoxy-beta-L-xylose; dTDP-4-ethylamino-3-O-methyl-2,4-dideoxy-L-threo-pentopyranose; dTDP-3-methyl-4-oxo-alpha-D-ribopyranose; dTDP-madurosamine

Modules complete in this genome:
- dTDP-L-Rha biosynthesis, Glc-1P => dTDP-L-Rha (M00793)

Related pathways:
- Novobiocin biosynthesis; Amino sugar and nucleotide sugar metabolism; Streptomycin biosynthesis
